Galactose metabolism - Candidatus Riesia pediculicola
KEGG pathway rip00052
Organism: Candidatus Riesia pediculicola (Prokaryotes > Bacteria > Enterobacteria > Riesia)
Genes are placed on KEGG's reference pathway by orthology. The organism may not use every step.
Only part of this genome's gene assignments is listed here.
Class: Metabolism > Carbohydrate metabolism

## Reactions
- D-Tagatose 6-phosphate <=> D-Tagatose 1,6-bisphosphate. D-Tagatose 6-phosphate + ATP <=> D-Tagatose 1,6-bisphosphate + ADP (R03236, EC 2.7.1.11). Catalysed by 6-phosphofructokinase 1: pfkA (RIEPE_0034).
- D-Tagatose 6-phosphate <=> D-Tagatose 1,6-bisphosphate. CTP + D-Tagatose 6-phosphate <=> CDP + D-Tagatose 1,6-bisphosphate (R03237, EC 2.7.1.11). Catalysed by 6-phosphofructokinase 1: pfkA.
- D-Tagatose 6-phosphate <=> D-Tagatose 1,6-bisphosphate. UTP + D-Tagatose 6-phosphate <=> UDP + D-Tagatose 1,6-bisphosphate (R03238, EC 2.7.1.11). Catalysed by 6-phosphofructokinase 1: pfkA.
- D-Tagatose 6-phosphate <=> D-Tagatose 1,6-bisphosphate. ITP + D-Tagatose 6-phosphate <=> IDP + D-Tagatose 1,6-bisphosphate (R03239, EC 2.7.1.11). Catalysed by 6-phosphofructokinase 1: pfkA.
